D-alanine biosynthesis in Chryseobacterium indologenes

Class: Amino-acid biosynthesis. Proteins placed by automatic annotation (unreviewed entries).

Sub-pathway: D-alanine from L-alanine
Step 1 of 1: alanine racemase (EC 5.1.1.1). Genes: AOB46_14310 (A0A0N0IVL2)
  L-alanine = D-alanine [RHEA:20249]
